Organism: Chenopodium quinoa
Source: MapMan bin assignment (PLAZA 5.0)

Genes assigned to this bin (2):
- AUR62015838
- LOC110720918 (adenylyltransferase and sulfurtransferase MOCS3-like)

MapMan bin: RNA processing > RNA modification > thiolation > CTU1-URM1 pathway > adenylyltransferase (CNX5)
Identifier: 16.5.5.1.3
Parent bin: RNA processing > RNA modification > thiolation > CTU1-URM1 pathway
